Organism: Octadecabacter ascidiaceicola. Proteins placed by automatic annotation (unreviewed entries).

Sub-pathway: dTMP from thymine
Step 1 of 2: thymidine phosphorylase (EC 2.4.2.4); pyrimidine-nucleoside phosphorylase (EC 2.4.2.2). Genes: deoA (OCA8868_00950, A0A238JUB1)
  thymidine + phosphate = 2-deoxy-alpha-D-ribose 1-phosphate + thymine [RHEA:16037]

Pathway: dTMP biosynthesis via salvage pathway (pyrimidine metabolism) in Octadecabacter ascidiaceicola.
